Transport, Outer Membrane Porin in Acetobacter orientalis 21F 2
Subsystem of EMBL GEMs Acetobacter orientalis 21F 2, a genome-scale metabolic model of Acetobacter orientalis 21F 2. It holds 81 reactions and 4 genes.
The model file names no subsystems; reactions are grouped by the subsystem or pathway that their identifiers have in BiGG, VMH, KEGG or MetaCyc, so a group may be only a fragment of its pathway.

reaction | equation | compartment | EC | gene rule | PMID
2PGtex: D Glycerate 2 phosphate transport via diffusion extracellular to periplasm | D-Glycerate 2-phosphate [extracellular space] <=> D-Glycerate 2-phosphate [periplasm] | several | - | ACZKOO_RS13525 | -
3PEPTtex: LalaDgluMdap (tripeptide) transport via diffusion (extracellular to periplasm) | L-alanine-D-glutamate-meso-2,6-diaminoheptanedioate [extracellular space] <=> L-alanine-D-glutamate-meso-2,6-diaminoheptanedioate [periplasm] | several | - | - | -
3PGtex: 3 Phospho D glycerate transport via diffusion extracellular to periplasm | 3-Phospho-D-glycerate [extracellular space] <=> 3-Phospho-D-glycerate [periplasm] | several | - | ACZKOO_RS13525 | -
ABUTtex: 4-aminobutyrate transport via diffusion (extracellular to periplasm) | 4-Aminobutanoate [extracellular space] <=> 4-Aminobutanoate [periplasm] | several | - | - | -
ACONCtex: Cisaconitat transport via diffusion extracellular to periplasm | Cis-Aconitate [extracellular space] <=> Cis-Aconitate [periplasm] | several | - | ACZKOO_RS13525 | -
ACtex: Acetate transport via diffusion (extracellular to periplasm) | Acetate [extracellular space] <=> Acetate [periplasm] | several | - | ACZKOO_RS10975 or pal | -
AKGtex: Alpha-ketoglutarate transport via diffusion (extracellular to periplasm) | 2-Oxoglutarate [extracellular space] <=> 2-Oxoglutarate [periplasm] | several | - | - | -
ALLTNtex: Allantoin transport via diffusion (extracellular to periplasm) | Allantoin [extracellular space] <=> Allantoin [periplasm] | several | - | - | -
ANHGMtex: GlcNAc-anhMurNAc transport via diffusion (extracellular to periplasm) | N-Acetyl-D-glucosamine(anhydrous)N-Acetylmuramic acid [extracellular space] <=> N-Acetyl-D-glucosamine(anhydrous)N-Acetylmuramic acid [periplasm] | several | - | - | -
BUTSO3tex: Butanesulfonate transport via diffusion (extracellular to periplasm) | Butanesulfonate [extracellular space] <=> Butanesulfonate [periplasm] | several | - | ACZKOO_RS10975 or pal | -
BUTtex: Butyrate transport via diffusion (extracellular to periplasm) | Butyrate (n-C4:0) [extracellular space] <=> Butyrate (n-C4:0) [periplasm] | several | - | ACZKOO_RS10975 or pal | -
CA2tex: Calcium (Ca+2) transport via diffusion (extracellular to periplasm) | Calcium [extracellular space] <=> Calcium [periplasm] | several | 3.6.3.8 | ACZKOO_RS10975 or pal | -
CD2tex: Cadmium (Cd+2) transport via diffusion (extracellular to periplasm) | Cadmium [extracellular space] <=> Cadmium [periplasm] | several | - | ACZKOO_RS10975 or pal | -
CITtex: Citrate transport via diffusion (extracellular to periplasm) | Citrate [extracellular space] <=> Citrate [periplasm] | several | - | - | -
CLBtex: Cellobiose transport transport via diffusion extracellular to periplasm | Cellobiose [extracellular space] <=> Cellobiose [periplasm] | several | - | ACZKOO_RS13525 | -
CLBtpp: Cellobiose transport via permease | Cellobiose [periplasm] => Cellobiose [cytosol] | several | - | - | -
CLtex: Chloride (Cl-1) transport via diffusion (extracellular to periplasm) | Chloride [extracellular space] <=> Chloride [periplasm] | several | - | ACZKOO_RS10975 or pal | -
CO2tex: CO2 transport via diffusion (extracellular to periplasm) | CO2 [extracellular space] <=> CO2 [periplasm] | several | - | ACZKOO_RS10975 or pal | -
COBALT2tex: Cobalt (Co+2) transport via diffusion (extracellular to periplasm) | Co2+ [extracellular space] <=> Co2+ [periplasm] | several | - | ACZKOO_RS10975 or pal | -
CU2tex: Copper (Cu+2) transport via diffusion (extracellular to periplasm) | Cu2+ [extracellular space] <=> Cu2+ [periplasm] | several | - | ACZKOO_RS10975 or pal | -
CUtex: Copper (Cu+1) transport via diffusion (extracellular to periplasm) | Cu+ [extracellular space] <=> Cu+ [periplasm] | several | - | ACZKOO_RS10975 or pal | -
CYStex: L-cysteine transport via diffusion (extracellular to periplasm) | L-Cysteine [extracellular space] <=> L-Cysteine [periplasm] | several | - | - | -
DARBtex: D-arabinose transport via diffusion (extracellular to periplasm) | D Arabinose [extracellular space] <=> D Arabinose [periplasm] | several | - | ACZKOO_RS13525 | -
D_LACtex: D-lactate transport via diffusion (extracellular to periplasm) | D-Lactate [extracellular space] <=> D-Lactate [periplasm] | several | - | - | -
DRIBtex: Deoxyribose transport via diffusion extracellular to periplasm | Deoxyribose [extracellular space] <=> Deoxyribose [periplasm] | several | - | ACZKOO_RS13525 | -
ETHSO3tex: Ethanesulfonate transport via diffusion (extracellular to periplasm) | Ethanesulfonate [extracellular space] <=> Ethanesulfonate [periplasm] | several | - | ACZKOO_RS10975 or pal | -
ETOHtex: Ethanol transport via diffusion (extracellular to periplasm) | Ethanol [extracellular space] <=> Ethanol [periplasm] | several | - | ACZKOO_RS10975 or pal | -
FE2tex: Iron (II) transport via diffusion (extracellular to periplasm) | Fe2+ [extracellular space] <=> Fe2+ [periplasm] | several | - | ACZKOO_RS10975 or pal | -
FE3tex: Iron (III) transport via diffusion (extracellular to periplasm) | Fe3+ [extracellular space] <=> Fe3+ [periplasm] | several | - | ACZKOO_RS10975 or pal | -
FOAMtex: Formamide transport via diffusion extracellular to periplasm | Formamide [extracellular space] <=> Formamide [periplasm] | several | - | ACZKOO_RS13525 | -
FORtex: Formate transport via diffusion (extracellular to periplasm) | Formate [extracellular space] <=> Formate [periplasm] | several | - | ACZKOO_RS10975 or pal | -
FUMtex: Fumarate transport via diffusion (extracellular to periplasm) | Fumarate [extracellular space] <=> Fumarate [periplasm] | several | - | - | -
G3PEtex: Glycero-3-phosphoethanolamine transport via diffusion (extracellular to periplasm) | Sn-Glycero-3-phosphoethanolamine [extracellular space] <=> Sn-Glycero-3-phosphoethanolamine [periplasm] | several | - | - | -
GALtex: D-galactose transport via diffusion (extracellular to periplasm) | D-Galactose [extracellular space] <=> D-Galactose [periplasm] | several | - | - | -
GLCtex: Glucose transport via diffusion (extracellular to periplasm) | D-Glucose [extracellular space] <=> D-Glucose [periplasm] | several | - | ACZKOO_RS11440 | -
GLCURtex: D-glucuronat transport via diffusion (extracellular to periplasm) | D-Glucuronate [extracellular space] <=> D-Glucuronate [periplasm] | several | - | ACZKOO_RS10975 or pal | -
GLNtex: L-glutamine transport via diffusion (extracellular to periplasm) | L-Glutamine [extracellular space] <=> L-Glutamine [periplasm] | several | - | - | -
GLYBtex: Glycine betaine transport via diffusion (extracellular to periplasm) | Glycine betaine [extracellular space] <=> Glycine betaine [periplasm] | several | - | - | -
GLYC3Ptex: Glycerol-3-phosphate transport via diffusion (extracellular to periplasm) | Glycerol 3-phosphate [extracellular space] <=> Glycerol 3-phosphate [periplasm] | several | - | - | -
GLYCtex: Glycerol transport via diffusion (extracellular to periplasm) | Glycerol [extracellular space] <=> Glycerol [periplasm] | several | - | ACZKOO_RS10975 or ACZKOO_RS11440 or pal | -
H2Otex: H2O transport via diffusion (extracellular to periplasm) | H2O [extracellular space] <=> H2O [periplasm] | several | - | ACZKOO_RS10975 or pal (can also be spontaneous) | -
H2tex: Hydrogen transport via diffusion (extracellular to periplasm) | H2 [extracellular space] <=> H2 [periplasm] | several | - | ACZKOO_RS10975 or pal | -
Htex: Proton transport via diffusion (extracellular to periplasm) | H+ [extracellular space] <=> H+ [periplasm] | several | - | ACZKOO_RS10975 or pal | -
ICITtex: Citrate transport via diffusion extracellular to periplasm | Isocitrate [extracellular space] <=> Isocitrate [periplasm] | several | - | ACZKOO_RS13525 | -
ILEtex: L-isoleucine transport via diffusion (extracellular to periplasm) | L-Isoleucine [extracellular space] <=> L-Isoleucine [periplasm] | several | - | ACZKOO_RS10975 or pal | -
ISETACtex: Isethionate transport via diffusion (extracellular to periplasm) | Isethionic acid [extracellular space] <=> Isethionic acid [periplasm] | several | - | ACZKOO_RS10975 or pal | -
Ktex: Potassium transport via diffusion (extracellular to periplasm) | Potassium [extracellular space] <=> Potassium [periplasm] | several | - | ACZKOO_RS10975 or pal | -
LEUtex: L-leucine transport via diffusion (extracellular to periplasm) | L-Leucine [extracellular space] <=> L-Leucine [periplasm] | several | - | ACZKOO_RS10975 or pal | -
L_LACtex: L-lactate transport via diffusion (extracellular to periplasm) | L-Lactate [extracellular space] <=> L-Lactate [periplasm] | several | - | - | -
LYStex: L-lysine transport via diffusion (extracellular to periplasm) | L-Lysine [extracellular space] <=> L-Lysine [periplasm] | several | - | ACZKOO_RS10975 or pal | -
MALDtex: D-Malate transport via diffusion (extracellular to periplasm) | D-Malate [extracellular space] <=> D-Malate [periplasm] | several | - | - | -
MALtex: Malate transport via diffusion (extracellular to periplasm) | L-Malate [extracellular space] <=> L-Malate [periplasm] | several | - | - | -
MEOHtex: Methanol transport via diffusion (extracellular to periplasm) | Methanol [extracellular space] <=> Methanol [periplasm] | several | - | ACZKOO_RS10975 or pal | -
MG2tex: Magnesium (Mg+2) transport via diffusion (extracellular to periplasm) | Magnesium [extracellular space] <=> Magnesium [periplasm] | several | - | ACZKOO_RS10975 or pal | -
MNtex: Manganese (Mn+2) transport via diffusion (extracellular to periplasm) | Mn2+ [extracellular space] <=> Mn2+ [periplasm] | several | - | ACZKOO_RS10975 or pal | -
MOBDtex: Molybdate transport via diffusion (extracellular to periplasm) | Molybdate [extracellular space] <=> Molybdate [periplasm] | several | - | ACZKOO_RS10975 or pal | -
MSO3tex: Methanesulfonate transport via diffusion (extracellular to periplasm) | Methanesulfonate [extracellular space] <=> Methanesulfonate [periplasm] | several | - | ACZKOO_RS10975 or pal | -
NAtex: Sodium transport via diffusion (extracellular to periplasm) | Sodium [extracellular space] <=> Sodium [periplasm] | several | - | ACZKOO_RS10975 or pal | -
NH4tex: Ammonia transport via diffusion (extracellular to periplasm) | Ammonium [extracellular space] <=> Ammonium [periplasm] | several | - | ACZKOO_RS10975 or pal (can also be spontaneous) | -
NI2tex: Nickel transport via diffusion (extracellular to periplasm) | Nickel [extracellular space] <=> Nickel [periplasm] | several | - | ACZKOO_RS10975 or pal | -
NO2tex: Nitrite transport via diffusion (extracellular to periplasm) | Nitrite [extracellular space] <=> Nitrite [periplasm] | several | - | ACZKOO_RS10975 or pal | -
NO3tex: Nitrate transport via diffusion (extracellular to periplasm) | Nitrate [extracellular space] <=> Nitrate [periplasm] | several | - | ACZKOO_RS10975 or pal | -
OAAtex: Oxaloacetate transport via diffusion extracellular to periplasm | Oxaloacetate [extracellular space] <=> Oxaloacetate [periplasm] | several | 5.3.2.2 | ACZKOO_RS13525 | -
OROTtex: Orotate transport via diffusion (extracellular to periplasm) | Orotate [extracellular space] <=> Orotate [periplasm] | several | - | - | -
PHEtex: L-phenylalanine transport via diffusion (extracellular to periplasm) | L-Phenylalanine [extracellular space] <=> L-Phenylalanine [periplasm] | several | - | - | -
PItex: Phosphate transport via diffusion (extracellular to periplasm) | Phosphate [extracellular space] <=> Phosphate [periplasm] | several | - | ACZKOO_RS10975 or pal | -
PPAtex: Propionate transport via diffusion | Propionate (n-C3:0) [extracellular space] <=> Propionate (n-C3:0) [periplasm] | several | - | ACZKOO_RS10975 or pal | -
PYRtex: Pyruvate transport via diffusion (extracellular to periplasm) | Pyruvate [extracellular space] <=> Pyruvate [periplasm] | several | - | ACZKOO_RS10975 or pal | -
RAFFtex: Raffinose transport transport via diffusion extracellular to periplasm | Raffinose [extracellular space] <=> Raffinose [periplasm] | several | - | ACZKOO_RS13525 | -
SO3tex: Sulfite transport via diffusion (extracellular to periplasm) | Sulfite [extracellular space] <=> Sulfite [periplasm] | several | - | ACZKOO_RS10975 or pal | -
SO4tex: Sulfate transport via diffusion (extracellular to periplasm) | Sulfate [extracellular space] <=> Sulfate [periplasm] | several | - | ACZKOO_RS10975 or pal | -
SUCCtex: Succinate transport via diffusion (extracellular to periplasm) | Succinate [extracellular space] <=> Succinate [periplasm] | several | - | - | -
SULFACtex: Sulfoaceate transport via diffusion (extracellular to periplasm) | Sulfoacetate [extracellular space] <=> Sulfoacetate [periplasm] | several | - | ACZKOO_RS10975 or pal | -
TARTRDtex: D-tartrate transport via diffusion (extracellular to periplasm) | D-tartrate [extracellular space] <=> D-tartrate [periplasm] | several | - | - | -
TAURtex: Taurine transport via diffusion (extracellular to periplasm) | Taurine [extracellular space] <=> Taurine [periplasm] | several | - | ACZKOO_RS10975 or pal | -
TETtex: Tetrathionate transport via diffusion extracellular to periplasm | Tetrathionate [extracellular space] <=> Tetrathionate [periplasm] | several | - | ACZKOO_RS13525 | -
THRtex: L-threonine transport via diffusion (extracellular to periplasm) | L-Threonine [extracellular space] <=> L-Threonine [periplasm] | several | - | - | -
TREtex: Trehalose transport via diffusion (extracellular to periplasm) | Trehalose [extracellular space] <=> Trehalose [periplasm] | several | - | - | -
TSULtex: Thiosulfate transport via diffusion (extracellular to periplasm) | Thiosulfate [extracellular space] <=> Thiosulfate [periplasm] | several | - | ACZKOO_RS10975 or pal | -
TYRtex: L-tyrosine transport via diffusion (extracellular to periplasm) | L-Tyrosine [extracellular space] <=> L-Tyrosine [periplasm] | several | - | - | -
Zn2tex: Zinc (Zn+2) transport via diffusion (extracellular to periplasm) | Zinc [extracellular space] <=> Zinc [periplasm] | several | - | ACZKOO_RS10975 or pal | -

Genes: ACZKOO_RS13525, ACZKOO_RS10975, pal, ACZKOO_RS11440